Organism: Candidatus Nanopelagicus abundans. Proteins placed by automatic annotation (unreviewed entries).

Sub-pathway: heme O from protoheme
Step 1 of 1: heme o synthase (EC 2.5.1.141). Genes: ctaB (B1sIIB91_00145, A0A249L2Z0)
  heme b + (2E,6E)-farnesyl diphosphate + H2O = Fe(II)-heme o + diphosphate [RHEA:28070]

Pathway: heme O biosynthesis (porphyrin-containing compound metabolism) in Candidatus Nanopelagicus abundans.
